Organism: Flavobacterium xinjiangense. Proteins placed by automatic annotation (unreviewed entries).

Member: tRNA (guanine(46)-N(7))-methyltransferase (EC 2.1.1.33). Genes: trmB (SAMN05216269_102131, A0A1M7FEJ9)
  guanosine(46) in tRNA + S-adenosyl-L-methionine = N(7)-methylguanosine(46) in tRNA + S-adenosyl-L-homocysteine [RHEA:42708]

Pathway: N(7)-methylguanine-tRNA biosynthesis (trna modification) in Flavobacterium xinjiangense.
